MapMan bin: Protein homeostasis > ubiquitin-proteasome system > ubiquitin-fold protein conjugation > ubiquitin conjugation (ubiquitylation) > ubiquitin-ligase E3 activities > RING-domain E3 ligase activities > RING-H2-class ligase activities > CTL-subclass ligase
Species: Setaria italica
Database: MapMan bin assignment (PLAZA 5.0)
Identifier: 19.2.2.1.4.3.3.3
Parent bin: Protein homeostasis > ubiquitin-proteasome system > ubiquitin-fold protein conjugation > ubiquitin conjugation (ubiquitylation) > ubiquitin-ligase E3 activities > RING-domain E3 ligase activities > RING-H2-class ligase activities

Genes assigned to this bin (18):
- Seita.1G087400
- Seita.5G280100
- Seita.4G247100
- Seita.3G146000
- Seita.7G272600
- Seita.5G263300
- Seita.9G521900
- Seita.2G281700
- Seita.5G113000
- Seita.7G204700
- Seita.7G032800
- Seita.2G288200
- Seita.6G090500
- Seita.6G238600
- Seita.3G158100
- Seita.4G015300
- Seita.7G262700
- Seita.7G226600
